Regulon: Seita.3G014900 targets (part 2 of 4)
Species: Setaria italica
Database: PlantRegMap
Method: promoter scan with the factor's binding motif, no further support

Genes with the motif in their promoter, continued:
Seita.1G210500, Seita.9G155800, Seita.6G068900, Seita.7G063600, Seita.7G001600, Seita.4G026000, Seita.9G184200, Seita.3G230000, Seita.6G109000, Seita.3G286400, Seita.4G194900, Seita.9G555400, Seita.2G201800, Seita.4G266400, Seita.6G149800, Seita.6G086000, Seita.2G146100, Seita.9G446400, Seita.3G172100, Seita.9G341800, Seita.8G239300, Seita.4G120300, Seita.2G312000, Seita.5G248300, Seita.6G058800,
Seita.8G216800, Seita.5G095200, Seita.5G438100, Seita.1G219700, Seita.6G086100, Seita.4G128000, Seita.9G401800, Seita.9G066100, Seita.9G436600, Seita.5G089800, Seita.5G130400, Seita.3G304500, Seita.3G185100, Seita.4G001500, Seita.2G343800, Seita.3G405100, Seita.2G276700, Seita.5G047600, Seita.9G174000, Seita.7G063900, Seita.2G047000, Seita.8G080400, Seita.3G055200, Seita.2G344800, Seita.5G033100,
Seita.9G185900, Seita.1G027200, Seita.5G245300, Seita.6G141500, Seita.3G265700, Seita.8G137400, Seita.9G041900, Seita.3G002100, Seita.9G250200, Seita.6G148700, Seita.8G104300, Seita.9G475600, Seita.9G316700, Seita.7G182900, Seita.5G465100, Seita.2G418600, Seita.1G359200, Seita.9G569700, Seita.4G131400, Seita.1G117700, Seita.8G167600, Seita.6G211100, Seita.2G162600, Seita.9G300000, Seita.5G350800,
Seita.6G128100, Seita.7G199000, Seita.2G445000, Seita.2G037100, Seita.5G290000, Seita.9G270000, Seita.9G151900, Seita.6G178000, Seita.9G580500, Seita.9G375000, Seita.5G181700, Seita.9G432000, Seita.9G496500, Seita.1G026500, Seita.1G020600, Seita.2G343400, Seita.5G237500, Seita.9G467300, Seita.7G296400, Seita.9G434200, Seita.2G424600, Seita.7G250300, Seita.1G202600, Seita.4G018800, Seita.2G082700,
Seita.9G420300, Seita.5G408800, Seita.9G039800, Seita.9G052700, Seita.7G045400, Seita.7G200100, Seita.1G153200, Seita.1G014600, Seita.5G256600, Seita.9G156700, Seita.1G372400, Seita.8G135400, Seita.J002300, Seita.6G147400, Seita.8G187400, Seita.9G085600, Seita.2G121200, Seita.5G293700, Seita.9G570300, Seita.3G363600, Seita.8G138300, Seita.9G481600, Seita.8G011800, Seita.2G107800, Seita.7G204900,
Seita.9G376300, Seita.9G365600, Seita.2G380400, Seita.1G180800, Seita.6G173100, Seita.7G333800, Seita.3G385000, Seita.6G027400, Seita.2G269300, Seita.5G056600, Seita.9G580400, Seita.9G246200, Seita.2G035800, Seita.7G041100, Seita.4G165400, Seita.8G186600, Seita.3G038500, Seita.8G042600, Seita.3G139700, Seita.4G237200, Seita.4G272000, Seita.6G058300, Seita.5G406400, Seita.1G090400, Seita.8G175700,
Seita.9G207800, Seita.2G132900, Seita.3G013600, Seita.1G352800, Seita.1G193800, Seita.4G237600, Seita.6G249300, Seita.6G140900, Seita.5G453100, Seita.9G507000, Seita.3G242700, Seita.2G081800, Seita.9G339400, Seita.7G025800, Seita.6G005200, Seita.5G073400, Seita.6G111700, Seita.3G032300, Seita.5G211000, Seita.6G171900, Seita.1G290600, Seita.4G038100, Seita.9G369500, Seita.9G525000, Seita.9G123700,
Seita.1G049000, Seita.3G332600, Seita.3G183900, Seita.3G293200, Seita.3G025400, Seita.8G232400, Seita.9G575600, Seita.4G086000, Seita.2G307800, Seita.5G361000, Seita.1G353900, Seita.2G116400, Seita.3G314400, Seita.9G402600, Seita.2G200000, Seita.9G565300, Seita.7G080700, Seita.6G085300, Seita.7G145000, Seita.8G093000, Seita.1G043700, Seita.1G118500, Seita.7G067100, Seita.9G568400, Seita.9G141900,
Seita.2G383700, Seita.2G119600, Seita.5G226800, Seita.9G342800, Seita.3G164900, Seita.8G046500, Seita.2G356000, Seita.9G091800, Seita.1G267100, Seita.5G380500, Seita.1G164000, Seita.8G027100, Seita.2G171900, Seita.7G033700, Seita.4G259300, Seita.7G122300, Seita.7G181000, Seita.3G019400, Seita.5G049300, Seita.5G064300, Seita.4G144400, Seita.6G084900, Seita.7G255400, Seita.2G323900, Seita.4G278400,
Seita.4G003200, Seita.2G143700, Seita.9G221900, Seita.6G146500, Seita.5G257000, Seita.5G096000, Seita.5G088900, Seita.5G192700, Seita.2G227200, Seita.9G100000, Seita.5G422600, Seita.8G034500, Seita.5G468700, Seita.4G169500, Seita.9G390600, Seita.1G319400, Seita.4G244800, Seita.4G054200, Seita.5G333800, Seita.3G235800, Seita.1G063400, Seita.1G019300, Seita.6G201000, Seita.9G389400, Seita.8G071900,
Seita.4G000600, Seita.7G125400, Seita.2G305300, Seita.6G010400, Seita.9G569000, Seita.5G295000, Seita.2G068200, Seita.6G070800, Seita.5G341400, Seita.3G333400, Seita.5G157300, Seita.9G491300, Seita.1G156000, Seita.2G420800, Seita.3G356500, Seita.9G169400, Seita.3G040500, Seita.5G302100, Seita.7G004200, Seita.3G174400, Seita.8G104700, Seita.6G057500, Seita.2G258200, Seita.3G397000, Seita.1G099500,
Seita.2G023200, Seita.1G142100, Seita.2G152500, Seita.3G397300, Seita.5G205100, Seita.6G034700, Seita.7G335300, Seita.2G189100, Seita.9G559300, Seita.2G159300, Seita.1G319600, Seita.9G204800, Seita.2G030900, Seita.3G043300, Seita.6G205800, Seita.1G257300, Seita.7G148900, Seita.7G058900, Seita.5G034800, Seita.2G328600, Seita.4G235800, Seita.8G095000, Seita.9G023200, Seita.9G484400, Seita.8G235600,
Seita.1G352500, Seita.9G095600, Seita.5G443700, Seita.9G059200, Seita.7G205100, Seita.5G228400, Seita.2G379800, Seita.9G349900, Seita.5G000800, Seita.8G230900, Seita.2G158100, Seita.1G003300, Seita.8G097000, Seita.1G343900, Seita.9G388000, Seita.5G014900, Seita.5G420300, Seita.4G251400, Seita.4G119500, Seita.2G344700, Seita.9G066200, Seita.5G423700, Seita.3G260500, Seita.2G066200, Seita.1G011000,
Seita.4G187500, Seita.5G225800, Seita.4G272800, Seita.8G028000, Seita.8G228100, Seita.3G302800, Seita.9G096300, Seita.2G390900, Seita.1G333300, Seita.8G168400, Seita.6G019700, Seita.2G140400, Seita.7G042000, Seita.3G056900, Seita.2G313000, Seita.5G115400, Seita.1G358400, Seita.8G203300, Seita.9G238800, Seita.3G149600, Seita.4G119800, Seita.1G007500, Seita.9G289100, Seita.1G116600, Seita.2G250900,
Seita.8G120400, Seita.3G040600, Seita.5G221400, Seita.9G319500, Seita.3G001300, Seita.7G292200, Seita.9G057100, Seita.2G020600, Seita.9G188800, Seita.2G002300, Seita.5G463000, Seita.8G113300, Seita.9G203900, Seita.7G003100, Seita.2G331800, Seita.7G288900, Seita.1G026100, Seita.1G265600, Seita.9G192800, Seita.5G165700, Seita.3G391000, Seita.9G087300, Seita.2G080500, Seita.4G264600, Seita.5G164600,
Seita.9G218600, Seita.3G033200, Seita.4G226800, Seita.9G397000, Seita.2G373100, Seita.9G134600, Seita.9G490300, Seita.3G347600, Seita.J022000, Seita.4G062900, Seita.8G174900, Seita.3G104600, Seita.6G107900, Seita.1G309200, Seita.1G277100, Seita.1G100000, Seita.6G101800, Seita.7G328900, Seita.5G067100, Seita.3G073200, Seita.3G216500, Seita.5G237800, Seita.9G327400, Seita.4G088100, Seita.5G140200,
Seita.8G043300, Seita.5G045800, Seita.3G211400, Seita.1G311800, Seita.7G151900, Seita.9G573600, Seita.6G096100, Seita.1G235200, Seita.2G018200, Seita.2G053900, Seita.2G134400, Seita.2G060400, Seita.7G329700, Seita.9G470100, Seita.6G058900, Seita.2G315700, Seita.8G027000, Seita.5G158600, Seita.3G266400, Seita.6G182300, Seita.4G211500, Seita.8G104400, Seita.8G199700, Seita.6G066900, Seita.4G215400,
Seita.1G110900, Seita.7G054300, Seita.9G102200, Seita.5G231800, Seita.5G456100, Seita.7G128000, Seita.6G206400, Seita.1G168700, Seita.7G252500, Seita.2G065200, Seita.2G150900, Seita.9G519800, Seita.7G049400, Seita.9G549900, Seita.2G112000, Seita.7G089900, Seita.8G248000, Seita.1G249200, Seita.2G263700, Seita.1G331100, Seita.1G057700, Seita.9G436700, Seita.2G071000, Seita.9G022300, Seita.2G246300,
Seita.9G411600, Seita.4G070100, Seita.9G035300, Seita.8G170400, Seita.7G042600, Seita.7G057800, Seita.8G238100, Seita.1G316200, Seita.9G103700, Seita.8G217700, Seita.4G146200, Seita.5G061900, Seita.5G188200, Seita.4G226300, Seita.7G114000, Seita.2G326300, Seita.6G195500, Seita.7G176600, Seita.8G165200, Seita.4G110200, Seita.5G279300, Seita.5G282900, Seita.8G048800, Seita.3G155500, Seita.9G193500,
Seita.2G268500, Seita.9G065400, Seita.9G118900, Seita.9G383700, Seita.9G149200, Seita.4G081400, Seita.2G437600, Seita.7G259400, Seita.7G282200, Seita.5G189400, Seita.4G231100, Seita.3G130900, Seita.3G383700, Seita.5G089200, Seita.5G038600, Seita.8G122200, Seita.6G014700, Seita.9G187700, Seita.2G304500, Seita.1G012500, Seita.5G279500, Seita.5G433400, Seita.7G097500, Seita.9G294900, Seita.7G162300,
Seita.8G220000, Seita.5G202100, Seita.5G168600, Seita.2G387300, Seita.7G146400, Seita.5G230400, Seita.9G306600, Seita.3G292700, Seita.5G276700, Seita.3G066500, Seita.2G011600, Seita.5G127400, Seita.3G381700, Seita.9G213600, Seita.1G143100, Seita.3G335900, Seita.3G120900, Seita.7G214500, Seita.5G128700, Seita.2G265000, Seita.2G089400, Seita.9G353900, Seita.7G239100, Seita.2G183700, Seita.6G046400,
Seita.9G528300, Seita.4G173400, Seita.6G077100, Seita.3G307400, Seita.9G564300, Seita.9G254700, Seita.1G229500, Seita.2G184400, Seita.1G311100, Seita.3G408100, Seita.9G312700, Seita.5G254800, Seita.8G142700, Seita.3G013500, Seita.9G536000, Seita.8G146700, Seita.3G403000, Seita.1G340200, Seita.1G168500, Seita.5G462600, Seita.1G348700, Seita.9G012100, Seita.3G050300, Seita.5G068100, Seita.7G242600,
Seita.3G074300, Seita.5G116400, Seita.1G121600, Seita.1G211900, Seita.2G220500, Seita.8G033200, Seita.5G156800, Seita.3G121700, Seita.9G265100, Seita.9G308500, Seita.2G226800, Seita.3G038900, Seita.2G321400, Seita.9G004900, Seita.4G095900, Seita.7G261100, Seita.3G303100, Seita.7G335700, Seita.2G443800, Seita.2G333600, Seita.7G137400, Seita.6G185500, Seita.4G236300, Seita.2G228800, Seita.3G034700,
Seita.3G033600, Seita.4G178000, Seita.3G381600, Seita.3G026600, Seita.8G242000, Seita.4G213900, Seita.1G160200, Seita.5G072900, Seita.6G151000, Seita.7G318000, Seita.1G203300, Seita.1G367300, Seita.9G468200, Seita.2G033500, Seita.7G019500, Seita.3G160700, Seita.7G298600, Seita.3G395700, Seita.3G109500, Seita.9G314200, Seita.4G173300, Seita.5G213100, Seita.1G073500, Seita.5G338700, Seita.2G358300,
Seita.9G188600, Seita.2G069300, Seita.9G020500, Seita.4G145200, Seita.2G227600, Seita.7G197800, Seita.7G018300, Seita.4G143400, Seita.8G093500, Seita.1G135800, Seita.5G053500, Seita.5G178300, Seita.2G204700, Seita.5G170500, Seita.8G196500, Seita.2G000300, Seita.8G088200, Seita.1G217900, Seita.9G322000, Seita.9G037300, Seita.4G192200, Seita.1G209900, Seita.4G123800, Seita.6G199600, Seita.4G005300,
Seita.9G064300, Seita.3G381200, Seita.4G213800, Seita.8G227600, Seita.1G283000, Seita.1G245100, Seita.8G162000, Seita.9G186600, Seita.9G438500, Seita.7G231900, Seita.1G111300, Seita.6G026200, Seita.3G171300, Seita.4G110400, Seita.7G213000, Seita.2G179900, Seita.1G099000, Seita.7G167800, Seita.7G239400, Seita.2G374400, Seita.5G084800, Seita.1G151700, Seita.8G085700, Seita.8G012600, Seita.2G061300,
Seita.3G355600, Seita.1G093300, Seita.4G265900, Seita.8G044100, Seita.6G003300, Seita.3G115300, Seita.5G263400, Seita.6G103000, Seita.2G195400, Seita.3G355500, Seita.5G183600, Seita.8G233700, Seita.3G211300, Seita.1G253800, Seita.3G309300, Seita.6G101900, Seita.2G084300, Seita.9G287500, Seita.4G168000, Seita.4G154800, Seita.4G224900, Seita.9G131400, Seita.3G058500, Seita.9G165000, Seita.5G288600,
Seita.2G192600, Seita.3G116100, Seita.7G218500, Seita.2G184100, Seita.3G198100, Seita.3G098300, Seita.4G064600, Seita.1G079900, Seita.9G038600, Seita.5G382600, Seita.9G273600, Seita.4G027300, Seita.6G008900, Seita.8G243400, Seita.7G283500, Seita.2G390600, Seita.5G339200, Seita.9G308400, Seita.2G311600, Seita.1G366000, Seita.5G352300, Seita.5G143400, Seita.5G243700, Seita.2G401100, Seita.6G197600,
Seita.9G364600, Seita.5G278000, Seita.9G017300, Seita.1G340900, Seita.2G017900, Seita.5G181300, Seita.1G011200, Seita.7G301800, Seita.3G151800, Seita.2G252800, Seita.1G173400, Seita.8G198300, Seita.9G468600, Seita.9G484200, Seita.7G014100, Seita.1G074000, Seita.2G071300, Seita.5G185100, Seita.5G375000, Seita.9G069200, Seita.5G193500, Seita.9G524800, Seita.2G135700, Seita.8G024000, Seita.2G362700,
Seita.9G271700, Seita.3G121000, Seita.7G211000, Seita.5G460900, Seita.3G266800, Seita.5G020600, Seita.1G271200, Seita.5G136200, Seita.5G260800, Seita.2G197600, Seita.3G013200, Seita.1G336500, Seita.7G036900, Seita.1G085600, Seita.2G117900, Seita.2G127100, Seita.3G340900, Seita.2G043200, Seita.7G084000, Seita.5G096900, Seita.6G226700, Seita.5G028500, Seita.9G356600, Seita.9G219000, Seita.2G413200,
Seita.5G020400, Seita.3G076100, Seita.4G289400, Seita.4G241300, Seita.6G095200, Seita.9G002100, Seita.3G300500, Seita.7G179400, Seita.9G273100, Seita.9G275500, Seita.3G119600, Seita.1G229200, Seita.4G278700, Seita.4G006600, Seita.9G475400, Seita.7G320600, Seita.9G458300, Seita.9G380300, Seita.2G104800, Seita.9G502300, Seita.7G002900, Seita.3G247500, Seita.7G095700, Seita.5G320800, Seita.5G325000,
Seita.9G293400, Seita.3G047300, Seita.5G258100, Seita.9G579300, Seita.2G293300, Seita.5G206100, Seita.1G142300, Seita.9G147600, Seita.9G141400, Seita.8G092400, Seita.4G087700, Seita.7G180100, Seita.9G541900, Seita.3G058800, Seita.7G098600, Seita.1G375600, Seita.9G550100, Seita.4G031600, Seita.7G029000, Seita.1G214700, Seita.9G059900, Seita.2G401600, Seita.4G205500, Seita.3G075900, Seita.2G199100,
Seita.9G065700, Seita.5G346400, Seita.6G051800, Seita.1G020000, Seita.2G407900, Seita.9G499500, Seita.5G102300, Seita.9G113300, Seita.2G087300, Seita.3G022600, Seita.2G165800, Seita.5G224100, Seita.2G215500, Seita.7G038900, Seita.3G402800, Seita.1G225400, Seita.2G353600, Seita.9G303400, Seita.3G276200, Seita.1G027700, Seita.8G125400, Seita.7G285500, Seita.4G289300, Seita.9G323700, Seita.1G182200,
Seita.7G150900, Seita.9G014300, Seita.2G113100, Seita.4G072800, Seita.1G052700, Seita.1G019100, Seita.3G291800, Seita.5G002000, Seita.4G217300, Seita.9G390300, Seita.4G092600, Seita.4G127200, Seita.1G117300, Seita.5G369600, Seita.7G124000, Seita.2G038900, Seita.8G225100, Seita.7G014800, Seita.4G133900, Seita.6G006100, Seita.5G343500, Seita.5G040300, Seita.6G017200, Seita.9G431800, Seita.3G023100,
Seita.8G025500, Seita.6G202500, Seita.7G160000, Seita.1G136500, Seita.2G022000, Seita.7G154700, Seita.7G081100, Seita.9G373400, Seita.1G106100, Seita.9G146400, Seita.4G267300, Seita.5G466000, Seita.9G378800, Seita.3G118500, Seita.1G082100, Seita.8G178000, Seita.9G276100, Seita.6G245200, Seita.7G063300, Seita.7G005900, Seita.6G124200, Seita.7G225200, Seita.5G045300, Seita.5G465800, Seita.1G290400,
Seita.9G318600, Seita.7G147800, Seita.8G135900, Seita.5G020700, Seita.5G193600, Seita.9G280500, Seita.1G288400, Seita.9G563400, Seita.3G299700, Seita.7G171000, Seita.6G203100, Seita.8G104500, Seita.9G322900, Seita.8G223000, Seita.9G259100, Seita.2G054700, Seita.2G106700, Seita.1G058100, Seita.4G266000, Seita.7G002300, Seita.1G203000, Seita.7G064600, Seita.2G265700, Seita.1G126400, Seita.5G273700,
Seita.9G534100, Seita.5G321000, Seita.9G576100, Seita.5G295900, Seita.8G241700, Seita.8G085200, Seita.2G085400, Seita.8G139500, Seita.8G235900, Seita.9G022700, Seita.5G338500, Seita.6G095900, Seita.4G211200, Seita.2G311300, Seita.8G235200, Seita.9G296100, Seita.5G151400, Seita.3G290800, Seita.2G076600, Seita.4G173100, Seita.5G108100, Seita.7G148300, Seita.3G231100, Seita.7G331600, Seita.6G007400,
Seita.1G241700, Seita.5G316900, Seita.8G194100, Seita.1G047300, Seita.4G198000, Seita.6G179400, Seita.5G374200, Seita.1G087700, Seita.9G141300, Seita.1G037500, Seita.1G019700, Seita.9G357700, Seita.5G451600, Seita.5G047200, Seita.3G296600, Seita.5G441700, Seita.1G200600, Seita.9G061900, Seita.3G083900, Seita.1G060200, Seita.3G068300, Seita.2G104500, Seita.1G159900, Seita.9G380200, Seita.2G066000,
Seita.4G036000, Seita.3G051000, Seita.2G117000, Seita.6G233800, Seita.7G302700, Seita.3G250100, Seita.9G074900, Seita.9G018000, Seita.6G068600, Seita.2G014100, Seita.8G172600, Seita.8G122000, Seita.7G220300, Seita.6G224000, Seita.8G064300, Seita.3G175500, Seita.7G080300, Seita.9G148700, Seita.1G202800, Seita.2G335400, Seita.4G055400, Seita.2G437300, Seita.1G340300, Seita.5G350400, Seita.8G006400,
Seita.4G226100, Seita.2G336500, Seita.7G287500, Seita.8G015600, Seita.9G442600, Seita.5G458600, Seita.9G523500, Seita.5G048100, Seita.5G270500, Seita.5G240200, Seita.3G203800, Seita.2G155800, Seita.3G040800, Seita.5G053400, Seita.6G174900, Seita.6G096000, Seita.5G421600, Seita.8G199400, Seita.5G465900, Seita.9G045200, Seita.5G117200, Seita.8G022500, Seita.1G334000, Seita.6G110100, Seita.4G284100,
Seita.5G295800, Seita.9G478400, Seita.8G192200, Seita.3G321100, Seita.4G195900, Seita.2G049000, Seita.2G077800, Seita.4G158800, Seita.2G225100, Seita.9G223200, Seita.6G030100, Seita.9G520200, Seita.8G163900, Seita.7G172600, Seita.8G184000, Seita.8G187500, Seita.5G231900, Seita.3G074000, Seita.9G284800, Seita.3G084200, Seita.3G117600, Seita.3G397800, Seita.3G106500, Seita.1G141700, Seita.2G353800,
Seita.9G386600, Seita.5G427600, Seita.2G432300, Seita.8G116400, Seita.1G143600, Seita.5G232100, Seita.2G075800, Seita.6G196000, Seita.4G264000, Seita.6G154600, Seita.2G102100, Seita.6G185600, Seita.1G120100, Seita.1G196100, Seita.2G088300, Seita.1G109800, Seita.8G237000, Seita.2G398600, Seita.9G499900, Seita.5G075900, Seita.7G132500, Seita.3G173800, Seita.9G469000, Seita.1G220300, Seita.4G063000,
Seita.3G031300, Seita.9G394000, Seita.1G366800, Seita.5G429000, Seita.4G175900, Seita.3G089600, Seita.1G364400, Seita.3G027400, Seita.9G092600, Seita.6G028900, Seita.3G340000, Seita.9G308200, Seita.2G026800, Seita.5G399600, Seita.5G468500, Seita.J002600, Seita.2G273500, Seita.3G315200, Seita.2G085800, Seita.2G033700, Seita.8G127600, Seita.8G240500, Seita.9G391800, Seita.4G160900, Seita.4G029500,
Seita.9G245100, Seita.6G088800, Seita.5G030900, Seita.3G090800, Seita.1G069800, Seita.7G119700, Seita.3G017500, Seita.3G167800, Seita.8G054200, Seita.8G091200, Seita.1G310900, Seita.J003700, Seita.9G018600, Seita.9G089600, Seita.6G127200, Seita.4G201600, Seita.8G180200, Seita.3G352800, Seita.2G234400, Seita.6G018200, Seita.2G209100, Seita.5G147500, Seita.5G427500, Seita.4G220600, Seita.9G210100,
Seita.7G321500, Seita.5G280900, Seita.9G177500, Seita.3G002700, Seita.5G326600, Seita.1G225100, Seita.6G135600, Seita.9G233600, Seita.9G175400, Seita.9G012400, Seita.8G018000, Seita.2G038200, Seita.5G285200, Seita.3G007000, Seita.5G333300, Seita.5G455500, Seita.1G082700, Seita.1G327800, Seita.3G147200, Seita.2G243800, Seita.5G120700, Seita.9G359400, Seita.5G470000, Seita.5G023800, Seita.9G066600,
Seita.9G167100, Seita.4G130200, Seita.5G121800, Seita.3G041100, Seita.3G243300, Seita.3G134000, Seita.2G142700, Seita.9G549500, Seita.9G571200, Seita.5G195200, Seita.3G107400, Seita.8G081300, Seita.1G091500, Seita.3G305500, Seita.5G097100, Seita.5G286600, Seita.7G245100, Seita.8G249300, Seita.9G253200, Seita.3G067700, Seita.2G159000, Seita.4G272700, Seita.9G090700, Seita.7G146000, Seita.8G088500,
Seita.2G063900, Seita.9G059400, Seita.1G380200, Seita.2G061200, Seita.7G100600, Seita.1G361700, Seita.2G142300, Seita.6G027700, Seita.8G235000, Seita.3G239900, Seita.5G042800, Seita.6G245900, Seita.7G016700, Seita.3G109700, Seita.1G160000, Seita.5G006800, Seita.9G363600, Seita.2G128900, Seita.3G183200, Seita.9G218000, Seita.1G026200, Seita.3G324400, Seita.5G175500, Seita.7G333200, Seita.5G088500,
Seita.5G071700, Seita.2G248800, Seita.7G105300, Seita.3G198400, Seita.2G086300, Seita.1G021300, Seita.9G421000, Seita.2G160900, Seita.1G108000, Seita.9G505900, Seita.3G052000, Seita.3G140000, Seita.5G468100, Seita.5G214000, Seita.6G037400, Seita.1G217800, Seita.9G271600, Seita.5G334800, Seita.6G074800, Seita.7G236900, Seita.6G028000, Seita.3G212300, Seita.8G243200, Seita.2G255400, Seita.3G003500,
Seita.9G360300, Seita.2G107000, Seita.3G055800, Seita.8G105000, Seita.2G325300, Seita.8G127300, Seita.3G254200, Seita.5G460400, Seita.2G277200, Seita.1G136900, Seita.1G237900, Seita.4G276900, Seita.3G216900, Seita.5G062300, Seita.7G072300, Seita.5G391500, Seita.9G282400, Seita.3G077300, Seita.3G305800, Seita.3G350500, Seita.2G151900, Seita.3G200400, Seita.9G452800, Seita.3G117700, Seita.8G073800,
Seita.2G361000, Seita.7G143200, Seita.5G114500, Seita.1G149600, Seita.7G247800, Seita.3G049500, Seita.5G203400, Seita.5G259200, Seita.9G349100, Seita.3G345500, Seita.6G089800, Seita.6G216800, Seita.7G207200, Seita.7G114800, Seita.9G456800, Seita.3G047100, Seita.3G070800, Seita.9G084800, Seita.9G563900, Seita.2G182900, Seita.1G051100, Seita.8G132500, Seita.2G184700, Seita.9G144300, Seita.9G563700,
Seita.2G114400, Seita.1G135700, Seita.8G180700, Seita.9G001500, Seita.7G284800, Seita.1G165800, Seita.3G203300, Seita.3G320100, Seita.5G395000, Seita.J026000, Seita.1G234000, Seita.5G248700, Seita.7G223000, Seita.8G236000, Seita.3G130600, Seita.2G088700, Seita.5G188100, Seita.4G209300, Seita.6G167300, Seita.9G194000, Seita.7G033300, Seita.J001700, Seita.5G328300, Seita.9G295700, Seita.8G106200,
Seita.1G194500, Seita.7G262100, Seita.5G007800, Seita.5G162900, Seita.4G119000, Seita.3G241000, Seita.2G176600, Seita.5G403600, Seita.9G369100, Seita.7G198100, Seita.7G059400, Seita.7G111100, Seita.6G001000, Seita.2G018800, Seita.4G264700, Seita.3G331700, Seita.5G376100, Seita.2G303700, Seita.4G143300, Seita.9G282300, Seita.5G263500, Seita.4G080100, Seita.7G287300, Seita.1G002700, Seita.2G180300,
Seita.1G183700, Seita.2G417700, Seita.3G093800, Seita.5G383700, Seita.5G405300, Seita.9G017100, Seita.5G108900, Seita.3G147800, Seita.2G385700, Seita.1G112800, Seita.2G076000, Seita.9G492600, Seita.2G160300, Seita.1G016900, Seita.3G274700, Seita.5G401800, Seita.4G125100, Seita.3G032500, Seita.9G267000, Seita.2G277600, Seita.2G437900, Seita.6G114300, Seita.6G157400, Seita.3G274900, Seita.2G345800,
Seita.3G363300, Seita.4G258600, Seita.3G323400, Seita.9G462700, Seita.3G047400, Seita.7G255500, Seita.2G408400, Seita.9G198600, Seita.7G298500, Seita.2G021900, Seita.3G310800, Seita.2G081100, Seita.2G290800, Seita.4G115100, Seita.3G009700, Seita.8G001400, Seita.5G001000, Seita.1G015100, Seita.5G108500, Seita.3G074800, Seita.4G135600, Seita.2G029700, Seita.4G088700, Seita.4G279400, Seita.6G014500,
Seita.9G060800, Seita.9G579000, Seita.9G149700, Seita.2G301400, Seita.6G048900, Seita.5G055700, Seita.2G140000, Seita.4G258800, Seita.3G067500, Seita.5G068900, Seita.9G101900, Seita.1G134700, Seita.5G112500, Seita.3G046800, Seita.8G237700, Seita.5G215500, Seita.4G141000, Seita.1G319900, Seita.7G270200, Seita.4G054300, Seita.7G273500, Seita.5G470200, Seita.7G262800, Seita.3G123300, Seita.3G317700,
Seita.5G226900, Seita.9G168100, Seita.2G312600, Seita.2G230600, Seita.8G118900, Seita.4G000800, Seita.2G343600, Seita.4G138400, Seita.4G157300, Seita.1G259500, Seita.7G132200, Seita.9G427400, Seita.5G194300, Seita.7G245500, Seita.7G300700, Seita.1G003800, Seita.4G085800, Seita.3G032100, Seita.2G131800, Seita.3G178600, Seita.1G026700, Seita.8G043700, Seita.5G120400, Seita.3G027100, Seita.9G386100,
Seita.9G379000, Seita.6G252500, Seita.6G047000, Seita.2G252600, Seita.6G149200, Seita.6G028700, Seita.3G365900, Seita.J003600, Seita.5G019800, Seita.1G036300, Seita.4G070600, Seita.9G275900, Seita.5G247600, Seita.9G035600, Seita.4G117200, Seita.8G141900, Seita.9G433400, Seita.8G244600, Seita.4G276300, Seita.1G220200, Seita.8G145600, Seita.5G348700, Seita.2G142500, Seita.2G160200, Seita.4G147100,
Seita.3G302200, Seita.5G044700, Seita.3G139300, Seita.6G009600, Seita.2G074600, Seita.7G041700, Seita.5G156400, Seita.9G391100, Seita.4G052500, Seita.6G166300, Seita.5G091700, Seita.5G007600, Seita.6G033600, Seita.5G338900, Seita.4G117600, Seita.9G265400, Seita.1G315900, Seita.1G295300, Seita.9G086600, Seita.7G029600, Seita.8G023700, Seita.2G133500, Seita.8G146900, Seita.2G268700, Seita.5G156200,
Seita.6G112800, Seita.2G420500, Seita.2G101000, Seita.9G123300, Seita.9G154400, Seita.8G115300, Seita.1G211400, Seita.2G154800, Seita.4G142600, Seita.2G050300, Seita.8G046300, Seita.8G160600, Seita.1G292400, Seita.1G299500, Seita.9G107300, Seita.5G176500, Seita.2G410000, Seita.9G372100, Seita.7G113800, Seita.2G383000, Seita.1G053800, Seita.8G188900, Seita.7G057700, Seita.5G107700, Seita.6G022600,
Seita.7G312400, Seita.4G129100, Seita.2G311400, Seita.8G074100, Seita.5G227900, Seita.5G065100, Seita.8G247900, Seita.5G341800, Seita.7G050800, Seita.9G401100, Seita.5G370000, Seita.4G258400, Seita.5G296700, Seita.5G029600, Seita.7G049100, Seita.2G298600, Seita.9G388200, Seita.1G208300, Seita.3G302900, Seita.3G079500, Seita.4G046200, Seita.8G209400, Seita.5G285100, Seita.7G293600, Seita.6G065400,
Seita.1G193400, Seita.9G301900, Seita.1G360500, Seita.8G146800, Seita.5G249100, Seita.7G278300, Seita.5G372500, Seita.2G269500, Seita.8G073600, Seita.6G151500, Seita.5G135100, Seita.7G182400, Seita.8G070200, Seita.5G362200, Seita.2G390000, Seita.4G048600, Seita.3G066400, Seita.6G034300, Seita.6G010600, Seita.3G294000, Seita.5G172400, Seita.9G301800, Seita.8G122700, Seita.9G402200, Seita.4G150400,
Seita.5G321100, Seita.9G324900, Seita.5G057000, Seita.1G291000, Seita.7G012300, Seita.9G402500, Seita.3G211000, Seita.5G216600, Seita.5G285000, Seita.5G384400, Seita.3G300100, Seita.7G195700, Seita.8G160000, Seita.6G219100, Seita.5G256500, Seita.1G095100, Seita.6G189100, Seita.8G039700, Seita.1G264600, Seita.4G116000, Seita.7G099000, Seita.1G046900, Seita.3G046400, Seita.5G047000, Seita.3G194400,
Seita.4G059800, Seita.8G062200, Seita.4G210200, Seita.6G031000, Seita.2G384000, Seita.8G198500, Seita.3G148900, Seita.7G228800, Seita.4G210800, Seita.8G248400, Seita.6G177900, Seita.5G037100, Seita.7G194000, Seita.3G262700, Seita.6G219200, Seita.8G246300, Seita.1G004000, Seita.4G272600, Seita.5G377800, Seita.3G121300, Seita.7G098500, Seita.3G063500, Seita.3G401200, Seita.J012400, Seita.3G320400,
Seita.6G059600, Seita.9G055400, Seita.9G209000, Seita.3G322800, Seita.9G060300, Seita.7G306700, Seita.9G142700, Seita.7G169700, Seita.7G028100, Seita.2G438200, Seita.9G397300, Seita.4G041200, Seita.5G399000, Seita.2G340400, Seita.5G373800, Seita.9G340100, Seita.8G149300, Seita.7G286900, Seita.2G140800, Seita.4G268600, Seita.5G101200, Seita.2G058700, Seita.1G196000, Seita.9G289200, Seita.1G235800,
Seita.6G019600, Seita.2G285300, Seita.9G519600, Seita.2G283500, Seita.8G095400, Seita.8G005300, Seita.5G377400, Seita.9G301500, Seita.2G395400, Seita.9G371200, Seita.3G255200, Seita.8G105100, Seita.4G282300, Seita.9G233700, Seita.3G360900, Seita.2G306200, Seita.5G164700, Seita.7G208100, Seita.9G154800, Seita.6G229400, Seita.1G016700, Seita.3G054100, Seita.1G139600, Seita.3G375100, Seita.8G055400,
Seita.6G083900, Seita.1G004500, Seita.3G320700, Seita.4G126100, Seita.5G025200, Seita.2G051100, Seita.3G255700, Seita.7G136400, Seita.8G203200, Seita.9G276600, Seita.9G395000, Seita.6G124500, Seita.5G433100, Seita.7G150700, Seita.9G365700, Seita.5G210200, Seita.7G248400, Seita.9G373100, Seita.5G087000, Seita.7G314200, Seita.8G136500, Seita.7G287200, Seita.7G197300, Seita.5G206900, Seita.8G044200,
Seita.7G171300, Seita.2G230900, Seita.4G271700, Seita.7G026800, Seita.8G141000, Seita.6G115400, Seita.1G218200, Seita.3G351400, Seita.5G121200, Seita.7G283600, Seita.1G211000, Seita.8G136900, Seita.2G362300, Seita.1G206800, Seita.2G185400, Seita.7G266500, Seita.5G125200, Seita.2G031800, Seita.5G068800, Seita.9G172300, Seita.7G305800, Seita.6G195300, Seita.8G247100, Seita.2G077900, Seita.9G389800,
Seita.6G102100, Seita.4G175400, Seita.3G081300, Seita.2G289200, Seita.7G286200, Seita.5G467100, Seita.3G318200, Seita.2G444200, Seita.4G214700, Seita.9G005100, Seita.1G265200, Seita.2G323800, Seita.9G517800, Seita.5G145700, Seita.5G164900, Seita.5G183500, Seita.1G264800, Seita.2G411300, Seita.7G149600, Seita.6G003900, Seita.9G195200, Seita.6G233900, Seita.3G044500, Seita.7G298200, Seita.4G221000,
Seita.5G385200, Seita.5G416200, Seita.3G215000, Seita.2G377000, Seita.2G158500, Seita.9G305900, Seita.1G001900, Seita.9G193700, Seita.7G298100, Seita.3G186600, Seita.7G155000, Seita.8G041300, Seita.7G313900, Seita.1G186900, Seita.2G076700, Seita.1G196300, Seita.7G156600, Seita.7G065600, Seita.8G009700, Seita.6G063600, Seita.6G086900, Seita.7G193000, Seita.1G026000, Seita.9G161500, Seita.5G033900,
Seita.5G273600, Seita.9G534000, Seita.9G468700, Seita.2G381600, Seita.2G294200, Seita.5G261800, Seita.8G117500, Seita.5G315600, Seita.5G017300, Seita.5G057900, Seita.4G048700, Seita.3G375500, Seita.2G410200, Seita.4G125700, Seita.8G184600, Seita.2G330300, Seita.9G164600, Seita.6G116300, Seita.1G285200, Seita.1G191800, Seita.8G128600, Seita.1G351000, Seita.6G121900, Seita.8G150700, Seita.3G280600,
Seita.3G138800, Seita.3G324600, Seita.3G064100, Seita.9G182700, Seita.1G078300, Seita.9G311900, Seita.6G067300, Seita.3G200500, Seita.6G122600, Seita.5G154800, Seita.7G234600, Seita.5G113900, Seita.9G525100, Seita.3G116500, Seita.7G185700, Seita.7G244700, Seita.2G363100, Seita.8G001300, Seita.8G233000, Seita.1G379500, Seita.8G143500, Seita.2G200500, Seita.7G066300, Seita.3G133800, Seita.8G155800,
Seita.5G007000, Seita.6G011200, Seita.7G200900, Seita.9G247200, Seita.1G109600, Seita.1G051800, Seita.1G135500, Seita.2G260700, Seita.3G381500, Seita.5G122300, Seita.6G139900, Seita.8G232800, Seita.7G231000, Seita.3G231900, Seita.5G342800, Seita.3G067100, Seita.1G331000, Seita.9G233300, Seita.1G279000, Seita.7G048100, Seita.9G257000, Seita.4G126600, Seita.8G213700, Seita.1G343000, Seita.5G074500
